Reactions with no subsystem in Methylobacterium extorquens (strain ATCC 14718 / DSM 1338 / AM1) (part 6 of 7)
Subsystem of Path2Models BMID000000140508, a genome-scale metabolic model of Methylobacterium extorquens (strain ATCC 14718 / DSM 1338 / AM1). It holds 899 reactions and 751 genes.

633. MNXR61454_i, EC 1.14.11.9
   (2S)-flavanone + 2-oxoglutarate + dioxygen <=> a dihydroflavonol + CO(2) + succinate(2-)  (intracellular)
   Genes: MetaCyc_GBY6_1570_MONOMER

634. MNXR62388_i, EC 2.3.1.180
   a 3-oxo-glutaryl-[acp] methyl ester + CoA + CO(2) <=> a malonyl-[acp] + malonyl-CoA methyl ester  (intracellular)

635. MNXR62389_i, EC 2.1.1.197
   S-adenosyl-L-homocysteine + malonyl-CoA methyl ester <=> S-adenosyl-L-methionine + malonyl-CoA  (intracellular)

636. MNXR63875_i, EC 6.4.1.2
   a biotinylated [BCCP dimer] + malonyl-CoA <=> a carboxylated-biotinylated [BCCP dimer] + acetyl-CoA(4-)  (intracellular)
   Genes: MetaCyc_GBY6_4619_MONOMER or MetaCyc_GBY6_4911_MONOMER

637. MNXR62018_i, EC 4.1.1.9
   H(+) + malonyl-CoA <=> CO(2) + acetyl-CoA(4-)  (intracellular)
   Genes: MetaCyc_GBY6_4908_MONOMER

638. Acetyl-CoA:gentamicin-C N3-acetyltransferase (MNXR8099_i), EC 2.3.1.60, 2.3.1.81
   CoA + N3'-acetylgentamicin C <=> acetyl-CoA(4-) + gentamicin C  (intracellular)
   Genes: MetaCyc_GBY6_4073_MONOMER
   KEGG R03767

639. MNXR61851_i, EC 2.3.1.9
   CoA + acetoacetyl-CoA <=> 2 acetyl-CoA(4-)  (intracellular)
   Genes: MetaCyc_GBY6_3515_MONOMER

640. MNXR62028_i, EC 2.3.1.9
   CoA + 2-methylacetoacetyl-CoA(4-) <=> acetyl-CoA(4-) + propanoyl-CoA  (intracellular)
   Genes: MetaCyc_GBY6_3515_MONOMER

641. MNXR64061_i, EC 6.4.1.3
   H(+) + 2-carboxyl-cerotoyl-CoA <=> hexacosanoyl-CoA + CO(2)  (intracellular)
   Genes: MetaCyc_GBY6_25_MONOMER or MetaCyc_GBY6_164_MONOMER or MetaCyc_GBY6_3045_MONOMER

642. MNXR11510_i, EC 6.3.4.6
   2 H(+) + urea-1-carboxylate + ADP + phosphate <=> urea + CO(2) + H2O + ATP  (intracellular)
   Genes: MetaCyc_GBY6_3855_MONOMER

643. MNXR24053_i
   CO(2) + Cl(-) + protoanemonin <=> (2-chloro-5-oxo-2,5-dihydro-2-furyl)acetate  (intracellular)

644. MNXR13050_i
   H2O + (2-chloro-5-oxo-2,5-dihydro-2-furyl)acetate <=> 2 H(+) + Cl(-) + maleylacetate  (intracellular)

645. MNXR24112_i, EC 1.2.4.1
   H(+) + pyruvate + a [pyruvate dehydrogenase E2 protein] N6-lipoyl-L-lysine <=> CO(2) + a [pyruvate dehydrogenase E2 protein] N6-S-acetyldihydrolipoyl-L-lysine  (intracellular)
   Genes: MetaCyc_GBY6_2830_MONOMER or MetaCyc_GBY6_2831_MONOMER

646. MNXR62057_i, EC 4.1.1.8
   H(+) + oxalyl-CoA(5-) <=> CO(2) + formyl-CoA  (intracellular)
   Genes: MetaCyc_GBY6_947_MONOMER

647. MNXR63855_i, EC 2.8.3.16
   formate + oxalyl-CoA(5-) <=> oxalate(2-) + formyl-CoA  (intracellular)
   Genes: MetaCyc_GBY6_945_MONOMER or MetaCyc_GBY6_956_MONOMER or MetaCyc_GBY6_4824_MONOMER

648. MNXR22393_i
   3 H(+) + L-threonate + oxalate(2-) <=> hydrogen peroxide + dehydroascorbate (bicyclic form)  (intracellular)

649. MNXR22392_i
   H(+) + H2O + L-dehydroascorbate <=> dehydroascorbate (bicyclic form)  (intracellular)

650. MNXR22397_i
   3 H(+) + cyclic-2,3-O-oxalyl-L-threonate <=> dehydroascorbate (bicyclic form)  (intracellular)

651. MNXR22391_i
   H(+) + 2,3-diketogulonate <=> dehydroascorbate (bicyclic form)  (intracellular)

652. MNXR22554_i, EC 3.5.3.1
   H(+) + urea + L-canaline <=> L-canavanine + H2O  (intracellular)
   Genes: MetaCyc_GBY6_344_MONOMER

653. MNXR22505_i, EC 4.3.2.1
   L-canavanine + fumarate(2-) <=> canavaninosuccinate  (intracellular)
   Genes: MetaCyc_GBY6_3339_MONOMER

654. MNXR20784_i, EC 6.3.4.5
   H(+) + canavaninosuccinate + diphosphate(3-) + AMP <=> O-ureidohomoserine + ATP + L-aspartate(1-)  (intracellular)
   Genes: MetaCyc_GBY6_2162_MONOMER

655. R02961 (MNXR19359_i), EC 2.1.1.72
   H(+) + DNA-6-Methyl-Amino-Purines + S-adenosyl-L-homocysteine <=> DNA-Adenines + S-adenosyl-L-methionine  (intracellular)
   Genes: MetaCyc_GBY6_3229_MONOMER
   KEGG R02961

656. MNXR56999_i, EC 2.1.1.34
   H(+) + a 2'-O-methylguanosine18 in tRNA + S-adenosyl-L-homocysteine <=> S-adenosyl-L-methionine + a guanosine18 in tRNA  (intracellular)
   Genes: MetaCyc_GBY6_54_MONOMER

657. MNXR63742_i
   H(+) + S-adenosyl-L-homocysteine + tacrolimus (anhydrous) <=> 31-O-desmethylFK-506 + S-adenosyl-L-methionine  (intracellular)
   Genes: MetaCyc_GBY6_274_MONOMER

658. S-adenosyl-L-methionine:tRNA 5-methylaminomethyl-2-thiouridine methyltransferase (MNXR59168_i), EC 2.1.1.61
   H(+) + S-adenosyl-L-homocysteine + tRNA containing 5-methylaminomethyl-2-thiouridylate <=> S-adenosyl-L-methionine + a tRNA containing 5-aminomethyl-2-thiouridine  (intracellular)
   Genes: MetaCyc_GBY6_4231_MONOMER
   KEGG R00601

659. MNXR36762_i, EC 2.1.1.201
   H(+) + 5-methoxy-2-methyl-3-octaprenylhydroquinone + S-adenosyl-L-homocysteine <=> S-adenosyl-L-methionine + 6-methoxy-2-octaprenylhydroquinone  (intracellular)
   Genes: MetaCyc_GBY6_4059_MONOMER

660. MNXR36761_i, EC 1.14.13.-
   H2O + NADP(+) + 6-methoxy-2-octaprenylhydroquinone <=> H(+) + 2-methoxy-6-(all-trans-octaprenyl)phenol + dioxygen + NADPH  (intracellular)
   Genes: MetaCyc_GBY6_4025_MONOMER

661. (S)-2-Hydroxy-acid:oxygen 2-oxidoreductase (MNXR14788_i), EC 1.1.3.15
   hydrogen peroxide + a 2-oxocarboxylate <=> a (2S)-2-hydroxycarboxylate + dioxygen  (intracellular)
   Genes: MetaCyc_GBY6_674_MONOMER
   KEGG R01341

662. L-phenylalanine,tetrahydrobiopterin:oxygen oxidoreductase(4-hydroxylating) (MNXR4244_i), EC 1.14.16.1
   5,6,7,8-tetrahydrobiopterin + dioxygen + L-phenylalanine <=> 4a-hydroxytetrahydrobiopterin + L-tyrosine zwitterion  (intracellular)
   KEGG R07211

663. superoxide:superoxide oxidoreductase (MNXR4893_i), EC 1.15.1.1
   2 H(+) + 2 superoxide <=> hydrogen peroxide + dioxygen  (intracellular)
   Genes: MetaCyc_GBY6_3348_MONOMER or MetaCyc_GBY6_4450_MONOMER
   KEGG R00275

664. MNXR63782_i, EC 1.4.3.4
   H2O + dioxygen + monoamine <=> hydrogen peroxide + aldehyde + an alkylamine  (intracellular)
   Genes: MetaCyc_GBY6_4547_MONOMER

665. MNXR56783_i, EC 1.10.3.3
   2 H2O + 4 Ascorbate radical <=> 4 H(+) + 4 ascorbate + dioxygen  (intracellular)
   Genes: MetaCyc_GBY6_1808_MONOMER

666. MNXR57496_i, EC 1.11.1.11
   H(+) + ascorbate + L-dehydroascorbate <=> 2 Ascorbate radical  (intracellular)

667. MNXR56782_i, EC 1.11.1.11
   2 H2O + 2 Ascorbate radical <=> 2 H(+) + 2 ascorbate + hydrogen peroxide  (intracellular)

668. MNXR22154_i, EC 1.11.1.11
   H(+) + 2 ascorbate + hydrogen peroxide <=> ascorbate + 2 H2O + L-dehydroascorbate  (intracellular)

669. MNXR62055_i, EC 1.14.-.-
   H2O + 3-demethylubiquinol-8 + an oxidized electron acceptor <=> 5-methoxy-2-methyl-3-octaprenylhydroquinone + AH2 + dioxygen  (intracellular)
   Genes: MetaCyc_GBY6_4025_MONOMER

670. MNXR19275_i, EC 1.3.3.11
   H(+) + 6-(2-azaniumyl-2-carboxylatoethyl)-7,8-dioxo-1,2,3,4,7,8-hexahydroquinoline-2,4-dicarboxylate + 3 dioxygen <=> 4,5-dioxo-4,5-dihydro-1H-pyrrolo[2,3-f]quinoline-2,7,9-tricarboxylate + 2 H2O + 2 hydrogen peroxide  (intracellular)
   Genes: MetaCyc_GBY6_1673_MONOMER

671. MNXR19333_i, EC 1.13.12.16
   nitroethane + dioxygen <=> nitrite + acetaldehyde + MNXM9214_i  (intracellular)
   Genes: MetaCyc_GBY6_4919_MONOMER

672. MNXR1047_i, EC 1.11.1.6
   2 H2O + acetaldehyde <=> hydrogen peroxide + ethanol  (intracellular)
   Genes: MetaCyc_GBY6_5948_MONOMER or MetaCyc_GBY6_117_MONOMER or MetaCyc_GBY6_172_MONOMER or MetaCyc_GBY6_2183_MONOMER or MetaCyc_GBY6_3257_MONOMER or MetaCyc_GBY6_4361_MONOMER

673. N,N-dimethylaniline,NADPH:oxygen oxidoreductase(N-oxide-forming) (MNXR7112_i), EC 1.14.13.8
   H2O + N,N-dimethylaniline N-oxide + NADP(+) <=> H(+) + dioxygen + N,N-dimethylaniline + NADPH  (intracellular)
   Genes: MetaCyc_GBY6_5078_MONOMER
   KEGG R03344

674. nitric oxide, NADPH2:oxygen oxidoreductase (MNXR3850_i), EC 1.14.12.17
   H(+) + 2 nitrate + NADP(+) <=> 2 nitric oxide + 2 dioxygen + NADPH  (intracellular)
   Genes: MetaCyc_GBY6_725_MONOMER or MetaCyc_GBY6_3576_MONOMER or MetaCyc_GBY6_3880_MONOMER
   KEGG R05725

675. MNXR62553_i, EC 1.7.5.2
   H2O + dinitrogen oxide + a menaquinone <=> 2 nitric oxide + a menaquinol  (intracellular)

676. MNXR52112_i, EC 1.3.5.4
   succinate(2-) + a menaquinone <=> a menaquinol + fumarate(2-)  (intracellular)
   Genes: MetaCyc_GBY6_3656_MONOMER

677. MNXR63934_i, EC 1.3.5.3
   protoporphyrinogen(2-) + 3 a menaquinone <=> 3 a menaquinol + Protoporphyrin  (intracellular)

678. MNXR52452_i, EC 1.1.5.4
   a menaquinol + oxaloacetate <=> a menaquinone + (S)-malate  (intracellular)
   Genes: MetaCyc_GBY6_1341_MONOMER

679. MNXR37177_i, EC 1.1.5.4
   a quinone + (S)-malate <=> a quinol + oxaloacetate  (intracellular)
   Genes: MetaCyc_GBY6_1341_MONOMER

680. NADPH:quinone oxidoreductase (MNXR60400_i), EC 1.6.5.10, 1.6.5.2
   H(+) + a quinone + NADPH <=> a quinol + NADP(+)  (intracellular)
   Genes: MetaCyc_GBY6_1568_MONOMER or MetaCyc_GBY6_5838_MONOMER
   KEGG R07359

681. MNXR24381_i, EC 1.3.1.-
   a (1'-hydroxy-3',5'-dioxo-2'-(3''-oxobutanoyl)cyclohexyl)-3,5-dioxohexanethioate-[PKS-acp] + NADPH <=> a (1',5'-dihydroxy-3'-oxo-2'-(3''-oxobutanoyl)cyclohexyl)-3,5-dioxohexanethioate-[PKS-acp] + NADP(+)  (intracellular)
   Genes: MetaCyc_GBY6_530_MONOMER or MetaCyc_GBY6_3972_MONOMER or MetaCyc_GBY6_4805_MONOMER or MetaCyc_GBY6_4865_MONOMER

682. MNXR20581_i, EC 1.6.2.4
   H(+) + an oxidized hemoprotein + NADPH <=> a reduced hemoprotein + NADP(+)  (intracellular)
   Genes: MetaCyc_GBY6_4135_MONOMER

683. reduced-riboflavin:NADP+ oxidoreductase (MNXR2261_i), EC 1.5.1.30, 1.5.1.41
   2 H(+) + riboflavin + NADPH <=> H(+) + reduced riboflavin + NADP(+)  (intracellular)
   Genes: MetaCyc_GBY6_5358_MONOMER or MetaCyc_GBY6_1156_MONOMER or MetaCyc_GBY6_2247_MONOMER or MetaCyc_GBY6_3448_MONOMER or MetaCyc_GBY6_3983_MONOMER
   KEGG R05707

684. MNXR32099_i, EC 1.3.1.54
   H(+) + NADPH + precorrin-6A <=> NADP(+) + precorrin-6B  (intracellular)
   Genes: MetaCyc_GBY6_4901_MONOMER

685. MNXR37828_i, EC 1.14.13.-
   3 H(+) + NADP(+) + divinyl protochlorophyllide a <=> NADPH + 131-oxo-magnesium-protoporphyrin IX 13-monomethyl ester  (intracellular)

686. NADPH2:quinone oxidoreductase (MNXR35716_i), EC 1.6.5.5
   a quinone + NADPH <=> NADP(+) + semiquinone  (intracellular)
   Genes: MetaCyc_GBY6_6100_MONOMER or MetaCyc_GBY6_716_MONOMER or MetaCyc_GBY6_1378_MONOMER or MetaCyc_GBY6_4028_MONOMER
   KEGG R02364

687. MNXR64189_i, EC 1.3.5.1
   succinate(2-) + L-glutamine residue <=> an ubiquinol + fumarate(2-)  (intracellular)
   Genes: MetaCyc_GBY6_3655_MONOMER

688. MNXR37261_i, EC 1.14.13.83
   H2O + NAD(+) + precorrin-3B <=> H(+) + NADH(2-) + precorrin-3A(7-) + dioxygen  (intracellular)
   Genes: MetaCyc_GBY6_1267_MONOMER

689. MNXR9877_i, EC 3.6.1.18, 3.6.1.22, 3.6.1.9
   2 H(+) + AMP + NMNH <=> NADH(2-) + H2O  (intracellular)
   Genes: MetaCyc_GBY6_4621_MONOMER

690. MNXR23091_i, EC 1.2.1.-
   2 H2O + L-1-piperideine-6-carboxylate + NAD(+) <=> H(+) + NADH(2-) + L-2-aminoadipate  (intracellular)
   Genes: MetaCyc_GBY6_4341_MONOMER

691. phosphonate:NAD+ oxidoreductase (MNXR56599_i), EC 1.20.1.1
   H(+) + NADH(2-) + phosphate <=> phosphonate(1-) + H2O + NAD(+)  (intracellular)
   Genes: MetaCyc_GBY6_5355_MONOMER or MetaCyc_GBY6_6122_MONOMER
   KEGG R05746

692. RXN-13872
   NAD(+) <=> cyclic ADP-ribose: C15H20N5O13P2 + nicotinamide  (intracellular)

693. RXN-13873
   cyclic ADP-ribose: C15H20N5O13P2 + H2O <=> ADP-D-ribose + H(+)  (intracellular)

694. MNXR19817_i, EC 3.2.2.24
   ADP-D-ribosyl-(dinitrogen reductase) <=> a dinitrogen reductase + ADP-D-ribose  (intracellular)
   Genes: MetaCyc_GBY6_1035_MONOMER

695. MNXR61936_i, EC 1.3.1.76
   2 H(+) + NADH(2-) + sirohydrochlorin <=> H(+) + precorrin-2(7-) + NAD(+)  (intracellular)
   Genes: MetaCyc_GBY6_3270_MONOMER

696. MNXR4115_i, EC 2.1.1.130
   H(+) + precorrin-3A(7-) + S-adenosyl-L-homocysteine <=> S-adenosyl-L-methionine + precorrin-2(7-)  (intracellular)
   Genes: MetaCyc_GBY6_1265_MONOMER

697. MNXR35271_i, EC 2.1.1.64
   H(+) + S-adenosyl-L-homocysteine + ubiquinol-9 <=> S-adenosyl-L-methionine + 3-demethylubiquinol-9  (intracellular)
   Genes: MetaCyc_GBY6_714_MONOMER or MetaCyc_GBY6_4933_MONOMER

698. MNXR23718_i, EC 2.1.1.64
   H(+) + ubiquinol-7 + S-adenosyl-L-homocysteine <=> S-adenosyl-L-methionine + 3-demethylubiquinol-7  (intracellular)
   Genes: MetaCyc_GBY6_714_MONOMER or MetaCyc_GBY6_4933_MONOMER

699. MNXR1632_i, EC 2.1.1.64
   H(+) + S-adenosyl-L-homocysteine + ubiquinol-8 <=> S-adenosyl-L-methionine + 3-demethylubiquinol-8  (intracellular)

700. MNXR23690_i, EC 2.1.1.163
   H(+) + menaquinone-7 + S-adenosyl-L-homocysteine <=> demethylmenaquinone-7 + S-adenosyl-L-methionine  (intracellular)
   Genes: MetaCyc_GBY6_4059_MONOMER

701. MNXR13760_i, EC 2.1.1.64
   H(+) + S-adenosyl-L-homocysteine + ubiquinol-6 <=> S-adenosyl-L-methionine + 3-demethylubiquinol-6  (intracellular)
   Genes: MetaCyc_GBY6_714_MONOMER or MetaCyc_GBY6_4933_MONOMER

702. MNXR23710_i, EC 2.1.1.163
   H(+) + S-adenosyl-L-homocysteine + menaquinol-6 <=> S-adenosyl-L-methionine + demethylmenaquinol-6  (intracellular)
   Genes: MetaCyc_GBY6_4059_MONOMER

703. MNXR23725_i, EC 2.1.1.64
   H(+) + S-adenosyl-L-homocysteine + ubiquinol-10 <=> S-adenosyl-L-methionine + 3-demethylubiquinol-10  (intracellular)

704. MNXR710_i, EC 2.1.1.163
   H(+) + S-adenosyl-L-homocysteine + menaquinol-8 <=> S-adenosyl-L-methionine + 2-demethylmenaquinol-8  (intracellular)
   Genes: MetaCyc_GBY6_4059_MONOMER

705. MNXR19361_i, EC 2.1.1.77
   H(+) + S-adenosyl-L-homocysteine + a protein L-β-isoaspartate α-methyl ester <=> S-adenosyl-L-methionine + a [protein]-L-β-isoaspartate  (intracellular)
   Genes: MetaCyc_GBY6_4369_MONOMER or MetaCyc_GBY6_4401_MONOMER or MetaCyc_GBY6_4873_MONOMER

706. MNXR61481_i, EC 2.1.1.113
   H(+) + S-adenosyl-L-homocysteine + a DNA-N4-methylcytosine <=> DNA-Cytosines + S-adenosyl-L-methionine  (intracellular)
   Genes: MetaCyc_GBY6_5379_MONOMER

707. MNXR61903_i, EC 2.1.1.80
   S-adenosyl-L-methionine + peptidyl-glutamate <=> a protein-L-glutamate--O5-methyl-ester + S-adenosyl-L-homocysteine  (intracellular)
   Genes: MetaCyc_GBY6_1365_MONOMER

708. MNXR62022_i, EC 3.1.1.61
   methanol + peptidyl-glutamate <=> a protein-L-glutamate--O5-methyl-ester + H2O  (intracellular)
   Genes: MetaCyc_GBY6_1364_MONOMER or MetaCyc_GBY6_2886_MONOMER

709. MNXR36765_i, EC 2.1.1.131
   2 H(+) + precorrin-4(8-) + S-adenosyl-L-homocysteine <=> S-adenosyl-L-methionine + precorrin-3B  (intracellular)
   Genes: MetaCyc_GBY6_1264_MONOMER

710. MNXR26379_i, EC 1.17.1.4
   2 H(+) + NADH(2-) + urate <=> 9H-xanthine + H2O + NAD(+)  (intracellular)
   Genes: MetaCyc_GBY6_2860_MONOMER

711. MNXR33293_i, EC 1.1.3.9
   hydrogen peroxide + D-galacto-hexodialdose <=> beta-D-galactose + dioxygen  (intracellular)
   Genes: MetaCyc_GBY6_37_MONOMER or MetaCyc_GBY6_948_MONOMER

712. MNXR8754_i, EC 5.1.3.3, 5.1.3.-
   beta-D-galactose <=> alpha-D-galactose  (intracellular)
   Genes: MetaCyc_GBY6_2922_MONOMER

713. MNXR20373_i, EC 2.7.1.6
   H(+) + alpha-D-galactose 1-phosphate(2-) + ADP <=> ATP + alpha-D-galactose  (intracellular)

714. MNXR64155_i, EC 2.8.3.5
   acetoacetate + succinyl-CoA <=> succinate(2-) + acetoacetyl-CoA  (intracellular)
   Genes: MetaCyc_GBY6_1941_MONOMER

715. MNXR64187_i, EC 6.2.1.5
   ADP + phosphate + succinyl-CoA <=> CoA + succinate(2-) + ATP  (intracellular)
   Genes: MetaCyc_GBY6_1478_MONOMER or MetaCyc_GBY6_1479_MONOMER

716. MNXR61613_i, EC 2.7.3.9
   pyruvate + 3'-phospho-L-histidine <=> a [protein]-L-histidine + phosphoenolpyruvate  (intracellular)
   Genes: MetaCyc_GBY6_712_MONOMER

717. MNXR19579_i, EC 2.7.13.3
   H(+) + a protein N-phospho-L-histidine + ADP <=> ATP + a [protein]-L-histidine  (intracellular)
   Genes: MetaCyc_GBY6_517_MONOMER or MetaCyc_GBY6_4316_MONOMER or MetaCyc_GBY6_5059_MONOMER or MetaCyc_GBY6_5215_MONOMER or MetaCyc_GBY6_5366_MONOMER or MetaCyc_GBY6_508_MONOMER or MetaCyc_GBY6_1066_MONOMER or MetaCyc_GBY6_1532_MONOMER or MetaCyc_GBY6_1757_MONOMER

718. MNXR62005_i, EC 2.7.1.69
   3'-phospho-L-histidine + alpha-lactose <=> lactose 6-phosphate + a [protein]-L-histidine  (intracellular)
   Genes: MetaCyc_GBY6_975_MONOMER

719. MNXR61950_i, EC 2.7.1.69
   H2O + a [protein]-L-histidine + D-fructofuranose 1-phosphate(2-) <=> keto-D-fructose + 3'-phospho-L-histidine  (intracellular)
   Genes: MetaCyc_GBY6_975_MONOMER

720. MNXR61610_i, EC 2.7.1.69
   sucrose + 3'-phospho-L-histidine <=> a [protein]-L-histidine + sugar phosphate  (intracellular)
   Genes: MetaCyc_GBY6_975_MONOMER

721. MNXR22557_i
   pyruvate + hydroxylamine <=> H2O + pyruvate oxime  (intracellular)

722. 2'-Deoxyribonucleoside diphosphate:oxidized-thioredoxin 2'-oxidoreductase (MNXR7457_i), EC 1.17.4.1
   thioredoxin + ribonucleoside diphosphate <=> thioredoxin disulfide + H2O + 2'-deoxyribonucleoside diphosphate  (intracellular)
   Genes: MetaCyc_GBY6_5087_MONOMER or MetaCyc_GBY6_854_MONOMER
   KEGG R04294

723. MNXR64198_i
   thioredoxin <=> thioredoxin disulfide + 2 e(-)  (intracellular)

724. MNXR61747_i, EC 3.4.11.5
   L-proline + a peptide <=> a L-prolyl peptide + H2O  (intracellular)
   Genes: MetaCyc_GBY6_3178_MONOMER

725. MNXR61807_i, EC 3.4.24.-, 3.4.24.55, 3.4.24.76, 3.4.24.77
   H2O + protein polypeptide chain <=> a peptide  (intracellular)
   Genes: MetaCyc_GBY6_2698_MONOMER or MetaCyc_GBY6_3153_MONOMER or MetaCyc_GBY6_3300_MONOMER

726. MNXR63920_i, EC 2.4.1.129
   H(+) + a peptidoglycan dimer (meso-diaminopimelate containing) + Undecaprenyl diphosphate <=> 2 N-acetylmuramoyl-L-alanyl-D-glutamyl-meso-2,6-diaminopimelyl-D-alanyl-D-alanine-diphosphoundecaprenyl-N-acetylglucosamine  (intracellular)
   Genes: MetaCyc_GBY6_2363_MONOMER or MetaCyc_GBY6_516_MONOMER or MetaCyc_GBY6_1224_MONOMER or MetaCyc_GBY6_4814_MONOMER or MetaCyc_GBY6_4960_MONOMER

727. MNXR62355_i, EC 2.4.1.129
   H(+) + a peptidoglycan dimer (tetrapeptide) + Undecaprenyl diphosphate <=> 2 N-acetylmuramoyl-L-alanyl-D-isoglutaminyl-N-(β-D-asparaginyl)-L-lysyl-D-alanine-diphosphoundecaprenyl-N-acetylglucosamine  (intracellular)
   Genes: MetaCyc_GBY6_516_MONOMER or MetaCyc_GBY6_1224_MONOMER or MetaCyc_GBY6_4814_MONOMER or MetaCyc_GBY6_4960_MONOMER

728. GTP 7,8-8,9-dihydrolase (MNXR2834_i), EC 3.5.4.16
   H2O + GTP <=> H(+) + formate + 7,8-dihydroneopterin 3'-triphosphate(4-)  (intracellular)
   Genes: MetaCyc_GBY6_2827_MONOMER or MetaCyc_GBY6_2135_MONOMER
   KEGG R00424

729. Formyl-L-methionyl peptide amidohydrolase (MNXR7342_i), EC 3.5.1.88
   H2O + formyl-L-methionyl peptide <=> H(+) + formate + methionyl peptide  (intracellular)
   Genes: MetaCyc_GBY6_1470_MONOMER or MetaCyc_GBY6_4079_MONOMER
   KEGG R05635

730. MNXR37108_i, EC 6.3.2.17
   a tetrahydrofolate-glutamate + ATP + L-glutamate <=> a tetrahydrofolate-glutamate + ADP + phosphate  (intracellular)

731. MNXR22733_i, EC 3.5.4.9
   5,10-methenyl-tetrahydropteroyl-[γ-Glu](n) + H2O <=> an N10-formyl-tetrahydrofolate  (intracellular)
   Genes: MetaCyc_GBY6_1653_MONOMER

732. MNXR37935_i, EC 6.3.2.17
   a 5,10-methylene-tetrahydrofolate + ATP + L-glutamate <=> a 5,10-methylene-tetrahydrofolate + ADP + phosphate  (intracellular)

733. MNXR23630_i, EC 2.7.7.66
   diphosphate(3-) + a malonate decarboxylase holo-[acyl-carrier-protein] <=> a malonate decarboxylase apo-[acyl-carrier protein] + 2'-(5''-triphosphoribosyl)-3'-dephospho-CoA  (intracellular)
   Genes: MetaCyc_GBY6_27_MONOMER

734. ATP:3'-dephospho-CoA 5-triphosphoribosyltransferase (MNXR55961_i), EC 2.7.8.25
   adenine + 2'-(5''-triphosphoribosyl)-3'-dephospho-CoA <=> ATP + 3'-dephospho-CoA(2-)  (intracellular)
   Genes: MetaCyc_GBY6_28_MONOMER
   KEGG R09675

735. MNXR61616_i, EC 2.7.7.61
   2 H(+) + a citrate lyase apo-[acyl-carrier protein] + 2'-(5''-triphosphoribosyl)-3'-dephospho-CoA <=> diphosphate(3-) + a citrate lyase holo-[acyl-carrier protein]  (intracellular)

736. GTP:GTP guanylyltransferase (MNXR8828_i), EC 2.7.7.65
   2 diphosphate(3-) + c-di-GMP(2-) <=> 2 GTP  (intracellular)
   Genes: MetaCyc_GBY6_5977_MONOMER or MetaCyc_GBY6_702_MONOMER or MetaCyc_GBY6_758_MONOMER or MetaCyc_GBY6_784_MONOMER or MetaCyc_GBY6_1518_MONOMER or MetaCyc_GBY6_1527_MONOMER or MetaCyc_GBY6_1602_MONOMER or MetaCyc_GBY6_1901_MONOMER or MetaCyc_GBY6_2067_MONOMER or MetaCyc_GBY6_2098_MONOMER or MetaCyc_GBY6_2160_MONOMER or MetaCyc_GBY6_2323_MONOMER or MetaCyc_GBY6_2345_MONOMER or MetaCyc_GBY6_2818_MONOMER or MetaCyc_GBY6_3111_MONOMER or MetaCyc_GBY6_3906_MONOMER or MetaCyc_GBY6_3987_MONOMER or MetaCyc_GBY6_4045_MONOMER or MetaCyc_GBY6_4115_MONOMER or MetaCyc_GBY6_4146_MONOMER or MetaCyc_GBY6_4167_MONOMER
   KEGG R08057

737. diphosphate phosphohydrolase (MNXR4373_i), EC 3.6.1.1
   H(+) + 2 phosphate <=> diphosphate(3-) + H2O  (intracellular)
   Genes: MetaCyc_GBY6_1946_MONOMER or MetaCyc_GBY6_3137_MONOMER
   KEGG R00004

738. MNXR36946_i, EC 3.6.1.19
   H2O + ribonucleoside triphosphate <=> H(+) + diphosphate(3-) + a nucleoside monophosphate  (intracellular)
   Genes: MetaCyc_GBY6_4039_MONOMER

739. MNXR61640_i, EC 3.1.13.5
   a nucleoside monophosphate + polynucleotide <=> a tRNA precursor  (intracellular)
   Genes: MetaCyc_GBY6_2963_MONOMER

740. MNXR61653_i, EC 3.1.26.11
   H2O + a tRNA precursor <=> mature tRNA + a single-stranded oligoribonucleotide  (intracellular)
   Genes: MetaCyc_GBY6_1867_MONOMER

741. MNXR38002_i, EC 3.1.13.5
   a tRNA precursor with a short 3' extension <=> an uncharged tRNA + a nucleoside monophosphate  (intracellular)
   Genes: MetaCyc_GBY6_2963_MONOMER

742. MNXR38000_i, EC 2.7.7.56
   ribonucleoside diphosphate + an uncharged tRNA <=> a tRNA precursor with a short 3' extension + phosphate  (intracellular)
   Genes: MetaCyc_GBY6_301_MONOMER

743. MNXR19665_i, EC 3.1.26.5
   a tRNA precursor with a 5' extension and a short 3' extension <=> a single-stranded RNA + a tRNA precursor with a short 3' extension  (intracellular)
   Genes: MetaCyc_GBY6_2222_MONOMER

744. MNXR24308_i, EC 3.1.26.5
   a tRNA precursor with a 5' extension <=> a single-stranded RNA + an uncharged tRNA  (intracellular)
   Genes: MetaCyc_GBY6_2222_MONOMER

745. MNXR19663_i, EC 3.1.26.3
   RNase III mRNA processing substrate <=> RNase III processing product mRNA + 2 a single-stranded RNA  (intracellular)
   Genes: MetaCyc_GBY6_2144_MONOMER

746. MNXR38001_i, EC 3.1.13.5
   a tRNA precursor with a 5' extension and a short 3' extension <=> a tRNA precursor with a 5' extension + a nucleoside monophosphate  (intracellular)
   Genes: MetaCyc_GBY6_2963_MONOMER

747. MNXR37999_i, EC 2.7.7.56
   ribonucleoside diphosphate + a tRNA precursor with a 5' extension <=> a tRNA precursor with a 5' extension and a short 3' extension + phosphate  (intracellular)
   Genes: MetaCyc_GBY6_301_MONOMER

748. MNXR37998_i, EC 3.1.13.1
   a tRNA precursor with a 5' extension and a long 3' trailer <=> a tRNA precursor with a 5' extension and a short 3' extension + a nucleoside monophosphate  (intracellular)
   Genes: MetaCyc_GBY6_2249_MONOMER

749. MNXR24313_i, EC 3.1.26.12
   a polycistronic tRNA precursor <=> a tRNA precursor with a 5' extension and a short 3' extension + a polycistronic tRNA precursor  (intracellular)

750. MNXR24306_i, EC 3.1.26.12
   a polycistronic tRNA precursor <=> a polycistronic tRNA precursor + a tRNA precursor with a 5' extension and a long 3' trailer  (intracellular)

751. MNXR37944_i, EC 3.1.13.1
   a tRNA precursor with a 5' extension and a long 3' trailer <=> a tRNA precursor with a 5' extension + a nucleoside monophosphate  (intracellular)
   Genes: MetaCyc_GBY6_2249_MONOMER

752. 5'-ribonucleotide phosphohydrolase (MNXR36394_i), EC 3.1.3.31, 3.1.3.5
   H2O + a nucleoside monophosphate <=> ribonucleoside + phosphate  (intracellular)
   Genes: MetaCyc_GBY6_1305_MONOMER or MetaCyc_GBY6_4370_MONOMER or MetaCyc_GBY6_2430_MONOMER
   KEGG R07297

753. MNXR61637_i, EC 3.1.11.6
   H2O + single-stranded DNA <=> a single-stranded oligodeoxyribonucleotide + a nucleoside monophosphate  (intracellular)
   Genes: MetaCyc_GBY6_3994_MONOMER or MetaCyc_GBY6_4448_MONOMER

754. MNXR62054_i, EC 3.6.1.9
   H2O + a dinucleotide (nucleic acid) <=> 2 H(+) + 2 a nucleoside monophosphate  (intracellular)
   Genes: MetaCyc_GBY6_4621_MONOMER

755. MNXR36848_i, EC 3.1.13.1
   a nucleoside monophosphate <=> RNase II degradation substrate mRNA  (intracellular)
   Genes: MetaCyc_GBY6_2249_MONOMER

756. MNXR38004_i, EC 3.1.13.1
   a nucleoside monophosphate <=> mutated tRNA  (intracellular)
   Genes: MetaCyc_GBY6_2249_MONOMER

757. MNXR36846_i, EC 3.1.11.2
   DNA <=> DNA + a nucleoside monophosphate  (intracellular)
   Genes: MetaCyc_GBY6_1826_MONOMER or MetaCyc_GBY6_4165_MONOMER

758. MNXR61655_i, EC 3.1.26.4
   H2O + a RNA-DNA hybrid <=> DNA + a nucleoside monophosphate  (intracellular)
   Genes: MetaCyc_GBY6_6170_MONOMER or MetaCyc_GBY6_688_MONOMER or MetaCyc_GBY6_1647_MONOMER

759. MNXR61634_i, EC 3.1.11.1
   H2O + DNA <=> DNA + a nucleoside monophosphate  (intracellular)
   Genes: MetaCyc_GBY6_5508_MONOMER

760. MNXR61738_i, EC 3.2.2.21
   DNA + an alkylated nucleobase <=> an alkylated DNA + H2O  (intracellular)
   Genes: MetaCyc_GBY6_75_MONOMER or MetaCyc_GBY6_687_MONOMER

761. MNXR61647_i, EC 3.1.21.7
   H2O + DNA <=> a 5'-phospho terminated DNA + a 3'-hydroxy terminated DNA  (intracellular)
   Genes: MetaCyc_GBY6_4320_MONOMER or MetaCyc_GBY6_2303_MONOMER

762. MNXR36914_i, EC 3.2.2.23
   DNA + 2,6-diamino-5-formamido-4-hydroxypyrimidine <=> a DNA containing ring-opened 7-methylguanine + H2O  (intracellular)
   Genes: MetaCyc_GBY6_4181_MONOMER

763. Deoxynucleoside triphosphate:DNA deoxynucleotidyltransferase (MNXR59141_i), EC 2.7.7.31, 2.7.7.49, 2.7.7.7
   2'-deoxyribonucleoside triphosphate + DNA <=> diphosphate(3-) + DNA  (intracellular)
   Genes: MetaCyc_GBY6_5621_MONOMER or MetaCyc_GBY6_5622_MONOMER or MetaCyc_GBY6_5899_MONOMER or MetaCyc_GBY6_5696_MONOMER or MetaCyc_GBY6_5703_MONOMER or MetaCyc_GBY6_5821_MONOMER or MetaCyc_GBY6_6011_MONOMER or MetaCyc_GBY6_2_MONOMER or MetaCyc_GBY6_797_MONOMER or MetaCyc_GBY6_1318_MONOMER or MetaCyc_GBY6_1418_MONOMER or MetaCyc_GBY6_1716_MONOMER or MetaCyc_GBY6_2302_MONOMER or MetaCyc_GBY6_4750_MONOMER or MetaCyc_GBY6_4751_MONOMER or MetaCyc_GBY6_4900_MONOMER
   KEGG R00379

764. MNXR14612_i, EC 2.7.7.48, 2.7.7.6
   diphosphate(3-) + RNA <=> RNA + ribonucleoside triphosphate  (intracellular)
   Genes: MetaCyc_GBY6_2048_MONOMER or MetaCyc_GBY6_3245_MONOMER or MetaCyc_GBY6_4152_MONOMER or MetaCyc_GBY6_4153_MONOMER

765. MNXR61660_i, EC 3.1.27.1, 3.1.27.5
   RNA + H2O <=> a 3' phosphooligonucleotide + nucleoside 3'-phosphate  (intracellular)
   Genes: MetaCyc_GBY6_670_MONOMER

766. MNXR17217_i, EC 2.7.7.56, 2.7.7.8
   RNA + ribonucleoside diphosphate <=> RNA + phosphate  (intracellular)
   Genes: MetaCyc_GBY6_301_MONOMER or MetaCyc_GBY6_4161_MONOMER